Peptidoglycan biosynthesis in Micrococcus cohnii

Class: Cell wall biogenesis. Proteins placed by automatic annotation (unreviewed entries).

Member: D-alanine--D-alanine ligase (EC 6.3.2.4). Genes: ddl (HDA30_000516, A0A7W7GMS1)
  2 D-alanine + ATP = D-alanyl-D-alanine + ADP + phosphate + H(+) [RHEA:11224]
Member: UDP-N-acetylmuramate dehydrogenase (EC 1.3.1.98). Genes: murB (HDA30_001273, A0A7W7M3L1)
  UDP-N-acetyl-alpha-D-muramate + NADP(+) = UDP-N-acetyl-3-O-(1-carboxyvinyl)-alpha-D-glucosamine + NADPH + H(+) [RHEA:12248]
Member: glutamate racemase (EC 5.1.1.3). Genes: murI (HDA30_000479, A0A7W7M2H8)
  L-glutamate = D-glutamate [RHEA:12813]
Member: UDP-N-acetylmuramoyl-L-alanine--D-glutamate ligase (EC 6.3.2.9). Genes: murD (HDA30_000944, A0A7W7M384)
  UDP-N-acetyl-alpha-D-muramoyl-L-alanine + D-glutamate + ATP = UDP-N-acetyl-alpha-D-muramoyl-L-alanyl-D-glutamate + ADP + phosphate + H(+) [RHEA:16429]
Member: UDP-N-acetylglucosamine 1-carboxyvinyltransferase (EC 2.5.1.7). Genes: murA (HDA30_000513, A0A7W7GMT1)
  phosphoenolpyruvate + UDP-N-acetyl-alpha-D-glucosamine = UDP-N-acetyl-3-O-(1-carboxyvinyl)-alpha-D-glucosamine + phosphate [RHEA:18681]
Member: UDP-N-acetylmuramate--L-alanine ligase (EC 6.3.2.8). Genes: murC (HDA30_000941, A0A7W7GNJ7)
  UDP-N-acetyl-alpha-D-muramate + L-alanine + ATP = UDP-N-acetyl-alpha-D-muramoyl-L-alanine + ADP + phosphate + H(+) [RHEA:23372]
Member: UDP-N-acetylmuramoyl-tripeptide--D-alanyl-D-alanine ligase (EC 6.3.2.10). Genes: murF (HDA30_000946, A0A7W7M3B7)
  D-alanyl-D-alanine + UDP-N-acetyl-alpha-D-muramoyl-L-alanyl-gamma-D-glutamyl-meso-2,6-diaminopimelate + ATP = UDP-N-acetyl-alpha-D-muramoyl-L-alanyl-gamma-D-glutamyl-meso-2,6-diaminopimeloyl-D-alanyl-D-alanine + ADP + phosphate + H(+) [RHEA:28374]
Member: phospho-N-acetylmuramoyl-pentapeptide-transferase (EC 2.7.8.13). Genes: mraY (HDA30_000945, A0A7W7M3A0)
  UDP-N-acetyl-alpha-D-muramoyl-L-alanyl-gamma-D-glutamyl-meso-2,6-diaminopimeloyl-D-alanyl-D-alanine + di-trans,octa-cis-undecaprenyl phosphate = di-trans,octa-cis-undecaprenyl diphospho-N-acetyl-alpha-D-muramoyl-L-alanyl-D-glutamyl-meso-2,6-diaminopimeloyl-D-alanyl-D-alanine + UMP [RHEA:28386]
Member: undecaprenyldiphospho-muramoylpentapeptide beta-N-acetylglucosaminyltransferase (EC 2.4.1.227). Genes: murG (HDA30_000942, A0A7W7GNN1)
  di-trans,octa-cis-undecaprenyl diphospho-N-acetyl-alpha-D-muramoyl-L-alanyl-D-glutamyl-meso-2,6-diaminopimeloyl-D-alanyl-D-alanine + UDP-N-acetyl-alpha-D-glucosamine = di-trans,octa-cis-undecaprenyl diphospho-[N-acetyl-alpha-D-glucosaminyl-(1->4)]-N-acetyl-alpha-D-muramoyl-L-alanyl-D-glutamyl-meso-2,6-diaminopimeloyl-D-alanyl-D-alanine + UDP + H(+) [RHEA:31227]
Other members. Genes: murE (HDA30_000947, A0A7W7M3A8)
